7-cyano-7-deazaguanine biosynthesis in Deinococcus arboris

Class: Purine metabolism. Proteins placed by automatic annotation (unreviewed entries).

Member: 6-carboxytetrahydropterin synthase (EC 4.1.2.50). Genes: GO986_09595 (A0A7C9M8L0)
  7,8-dihydroneopterin 3'-triphosphate + H2O = 6-carboxy-5,6,7,8-tetrahydropterin + triphosphate + acetaldehyde + 2 H(+) [RHEA:27966]
Member: 7-carboxy-7-deazaguanine synthase (EC 4.3.99.3). Genes: queE (GO986_09600, A0A7C9LU26)
  6-carboxy-5,6,7,8-tetrahydropterin + H(+) = 7-carboxy-7-carbaguanine + NH4(+) [RHEA:27974]
Member: 7-cyano-7-deazaguanine synthase (EC 6.3.4.20). Genes: queC (GO986_09605, A0A7C9LR10)
  7-carboxy-7-carbaguanine + NH4(+) + 2 ATP = 7-cyano-7-carbaguanine + 2 AMP + 2 diphosphate + 2 H(+) [RHEA:27982]
